Stanjemonium griseum CBS 655.79 v1 (Stagr1)

Carbohydrate-active enzymes of this genome, by CAZy family (JGI protein ids).
Taxonomy ID: 73506
Lineage: cellular organisms; Eukaryota; Opisthokonta; Fungi; Dikarya; Ascomycota; saccharomyceta; Pezizomycotina; leotiomyceta; sordariomyceta; Sordariomycetes; Hypocreomycetidae; Hypocreales; Bionectriaceae
PMID: 40560406
Glycoside Hydrolases (GH) in 285 proteins; GlycosylTransferases (GT) in 107 proteins; Polysaccharide Lyases (PL) in 21 proteins; Carbohydrate Esterases (CE) in 27 proteins; Auxiliary Activitys (AA) in 59 proteins; Carbohydrate-Binding Modules (CBM) in 54 proteins

GH1
  514443
  489529
  490797
  518877
  573207
GH2
  477557
  517688
  504153
  534026
  477892
  555435
  582766
  575875
  552714
  493408
GH3
  518376
  556616
  545806
  568216
  548662
  469789
  588030
  592857
  577252
  43348
  557650
  580207
  571146
  540063
  558325
GH5
  172976
  517375
  550657
  509978
  557748
  561874
  553177
  506577
  546638
  345751
  561273
  515968
  541768
  514268
  551904
GH6
  505758
  512395
  466395
GH7
  490678
  141508
GH10
  248351
  466999
  569093
GH11
  485129
  559946
GH12
  535835
  534718
  467060
  533014
  550861
  540926
  568896
  255779
  138414
GH13
  243963
  521162
  42979
  511251
  503076
  521832
GH13+GH133
  465874
GH15
  468340
GH15+CBM20
  512364
  543605
GH16
  476839
  520618
  517197
  522628
  506214
  519929
  44932
  541763
  587902
  541910
  109147
  532482
  515027
  485350
  399509
  588045
  583998
  591472
GH17
  533274
  23307
  230028
  518875
  463676
  521850
GH18
  115002
  530549
  522669
  530735
  504897
  516812
  503021
  584438
  543690
  578105
  492795
  577165
  524917
  526046
  540207
  525821
  459842
  555204
  517637
  480716
  535568
  486987
  558992
GH20
  347884
  515928
GH23
  402171
GH24
  472435
GH25
  492942
GH27
  479433
GH27+CBMnc
  590437
GH28
  468597
  519636
GH29
  579378
  582423
  585984
GH30
  544799
GH31
  470876
  216924
  519047
  554596
  500557
  185954
  337998
  109844
  477995
  507089
GH32
  576740
  585496
  7878
  480371
GH35
  264507
  348586
GH36
  553071
  359993
  584037
GH37
  488391
  523776
GH38
  468331
  575066
GH39
  319421
  465569
GH42
  573215
  554777
  595192
GH43
  536520
  511978
  516231
  575454
  516703
  558708
  512887
  542620
  514464
  464065
  525613
  578059
GH43+CBM35
  361088
  541407
GH43+CBM42
  508011
GH43+CBM6
  561423
  580976
GH43+CBM91
  465079
  466478
  578266
  512785
  521049
GH43+CBMnc
  525163
  569374
  514354
GH43+GH43
  176396
GH45
  500327
GH47
  152849
  469886
  584572
  466020
  196570
  520993
  522342
  526998
  471224
GH49
  480810
  584000
  546537
  576159
GH51
  523667
  540060
GH53
  295660
GH55
  476184
  533606
  278519
GH62
  581998
  515913
GH62+CBM1
  483780
GH63
  581751
GH64
  584196
  574259
GH67
  498501
GH71
  501167
GH72
  471139
  593135
GH72+CBM43
  498244
GH75
  517744
GH76
  514355
  544808
  560366
  543045
  182444
  88363
GH78
  584407
  500195
  585292
GH79
  543211
  594594
  535944
  515622
GH81
  579677
  510990
  527914
GH84
  526245
GH88
  565719
GH92
  540931
  583484
GH93
  495557
GH94
  275239
GH95
  485131
  467459
GH105
  519889
  502651
GH114
  466315
  61183
GH115
  570498
  468015
  391062
GH125
  469861
  494052
GH127
  557350
GH128
  469057
  515960
GH131
  103631
GH132
  515382
  521479
GH141
  571631
GH146
  352472
  496875
  575181
GH154
  30651
  475524
GH162
  551648
GH172
  594941
GHnc
  301002
  553121
  539842
  561431
  549544
  530454
GT1
  586260
  585741
  551553
  525950
  466356
  555145
  512071
  480555
  496443
  478847
  575775
  528613
  521263
  549591
GT2
  510204
  470860
  476050
  564327
  517690
  585437
  524345
  569897
  524245
  555374
  523424
  519528
  449271
  587679
  128572
GT3
  536555
GT4
  583136
  588181
  466931
  537463
  586176
  518054
GT8
  312577
  536232
  517750
  518502
GT15
  95214
  471007
  494027
  523492
  592900
GT20
  522992
  52341
  466675
GT21
  218307
GT22
  520785
  172320
  521828
  580599
GT24
  500683
GT31
  519245
  174806
  472926
GT32
  550859
  540247
  480652
  312625
  560799
GT33
  499328
GT34
  556549
  541086
GT35
  477842
GT39
  514701
  476247
  515195
GT41
  12315
GT48
  516251
GT50
  518649
GT57
  528303
  519400
GT58
  510517
GT59
  533531
GT62
  540516
  467704
  523380
GT64
  524572
  466806
GT66
  467924
GT69
  520414
GT71
  406526
  534389
GT76
  538034
GT90
  524546
  164310
  523738
  517679
  521065
GTnc
  228113
  317162
  555994
  475020
  577204
  524000
  90596
  508025
  521091
  584171
  555803
  518544
  491037
  587131
  50067
  538949
PL1
  516264
  553476
  588554
  584064
  534766
  537755
  393664
PL1+CBM1
  569603
PL3
  576806
  560039
  506439
  582115
  525991
  490800
  582107
PL4
  499087
  558729
  474853
PL9
  569597
PL26
  233040
PL42
  554486
CE1
  197894
CE3
  545413
  116071
CE3+CBM1
  478877
CE4
  298478
CE5
  545584
  525381
  533566
  521141
  518050
  480091
  101951
CE5+CBM1
  481195
CE8
  112210
CE9
  338033
CE12
  548705
  524322
CE15
  575216
CE16
  234097
CE18
  537696
CEnc
  551199
  591239
  480204
  31804
CEnc+CBM1
  569377
AA1
  583937
  479500
  524908
  331908
AA2
  521654
AA3
  572281
  566405
  547751
  113907
  573247
  200743
  264466
  466447
  586818
  517685
  512703
  489338
  551737
  525322
  556124
  523838
  575080
  44418
  515708
AA5
  292730
AA6
  586029
  478740
AA7
  523649
AA8+AA12
  541615
AA8+AA3+CBM1
  553004
AA9
  527564
  471508
  583284
  469141
  283072
  51291
  447667
  543694
  479809
  561313
  566104
  99881
  482034
  576804
  545576
  560239
  481543
AA9+CBM1
  535433
  591506
AA9+CBM18
  581920
AA11
  526811
  518174
AA12
  46047
AA13
  574257
AA14
  498148
AA16
  455882
  516632
CBM1
  484092
CBM1+GH10
  591723
CBM18+CBM18+CBM18+CBM18
  580208
CBM18+CBM18+GH18
  478141
  493755
CBM18+CE4
  97081
CBM18+CE4+CBM18+CBM18
  590334
CBM18+GH16
  375573
CBM18+GH18
  585310
CBM21
  565794
CBM35+GH26
  581528
CBM38+GH32
  477786
  480487
CBM48+GH13
  543916
CBM50
  528432
  241313
  583124
CBM50+CBM18+CBM18
  570605
CBM50+CBM50
  72559
  510632
  533053
  201288
CBM50+CBM50+CBM50
  493458
CBM50+CBM50+CBM50+GH18
  579757
  585841
CBM91
  201849
CBMnc
  522296